A KEGG organism pathway
Organism: Microbulbifer variabilis (Prokaryotes > Bacteria > other Gammaproteobacteria > Microbulbifer)
Projected from a reference pathway through KEGG orthologs, so not all of it need apply to this organism.
Only part of this genome's gene assignments is listed here.

Reaction sequence 1 (genes listed for only part of it):
1) Pyruvate => (R)-2-Methylmalate. Reaction R07399.
2) (R)-2-Methylmalate <=> 2-Methylmaleate. (R)-2-Methylmalate <=> 2-Methylmaleate + H2O (R03896, EC 4.2.1.35). Catalysed by 3-isopropylmalate/(R)-2-methylmalate dehydratase large subunit: leuC (MJO52_06610); 3-isopropylmalate/(R)-2-methylmalate dehydratase small subunit: leuD (MJO52_06615).
3) 2-Methylmaleate <=> D-erythro-3-Methylmalate. 2-Methylmaleate + H2O <=> D-erythro-3-Methylmalate (R03898, EC 4.2.1.35). Catalysed by 3-isopropylmalate/(R)-2-methylmalate dehydratase large subunit: leuC; 3-isopropylmalate/(R)-2-methylmalate dehydratase small subunit: leuD.
4) D-erythro-3-Methylmalate <=> 2-Oxobutanoate. 2-Oxobutanoate + CO2 + NADH + H+ <=> D-erythro-3-Methylmalate + NAD+ (R00994, EC 1.1.1.85). Catalysed by 3-isopropylmalate dehydrogenase: leuB (MJO52_06620).

Further reactions:
Pyruvate => (S)-2-Acetolactate. (S)-2-Acetolactate + CO2 <=> 2 Pyruvate (R00226, EC 2.2.1.6). Catalysed by acetolactate synthase I/II/III large subunit: MJO52_02930, MJO52_06920, MJO52_11205; acetolactate synthase I/III small subunit: ilvN (MJO52_02935).
Itaconate <=> Itaconyl-CoA. ATP + Itaconate + CoA <=> ADP + Orthophosphate + Itaconyl-CoA (R02404, EC 6.2.1.5). Catalysed by succinyl-CoA synthetase alpha subunit: sucD (MJO52_15735); succinyl-CoA synthetase beta subunit: sucC (MJO52_15740).
Itaconyl-CoA <=> Itaconate. Succinyl-CoA + Itaconate <=> Succinate + Itaconyl-CoA (R02407, EC 2.8.3.-). Catalysed by itaconate CoA-transferase: MJO52_13455.
(3S)-Citramalyl-CoA <=> Pyruvate. (3S)-Citramalyl-CoA <=> Acetyl-CoA + Pyruvate (R00237, EC 4.1.3.25). Catalysed by (S)-citramalyl-CoA lyase: MJO52_13460.
(3S)-Citramalyl-CoA <=> Itaconyl-CoA. (3S)-Citramalyl-CoA <=> Itaconyl-CoA + H2O (R02491, EC 4.2.1.56). Catalysed by itaconyl-CoA hydratase: MJO52_13465.

Name of this pathway: C5-Branched dibasic acid metabolism - Microbulbifer variabilis
KEGG pathway mvb00660
Class: Metabolism > Carbohydrate metabolism
